# RNA biosynthesis > RNA polymerase II-dependent transcription > transcription co-activation > MEDIATOR complex > middle module > component MED21

Organism: Utricularia gibba
Source: MapMan bin assignment (PLAZA 5.0)

Genes assigned to this bin (2):
- unitig_32.g11531
- unitig_748.g7577

Identifier: 15.3.4.4.2.5
Parent bin: RNA biosynthesis > RNA polymerase II-dependent transcription > transcription co-activation > MEDIATOR complex > middle module
